A KEGG organism pathway
Organism: Nitrosomonas sp. AL212 (Prokaryotes > Bacteria > Betaproteobacteria > Nitrosomonas)
The steps and any description are KEGG's general ones. This genome's genes are matched to them by orthology.

## Genes
- NAL212_2395: peptidyl-prolyl cis-trans isomerase cyclophilin type [K03767; EC 5.2.1.8]

This pathway is Viral life cycle - HIV-1 - Nitrosomonas sp. AL212.
KEGG pathway nit03250
Class: Genetic Information Processing > Information processing in viruses
